One subsystem of Gut microbiome atlas model msp_1037, a genome-scale metabolic model of unclassified Clostridiales 2 (metagenomic species pangenome msp_1037): 7 reactions.
The model file names no subsystems; reactions are grouped by the subsystem or pathway that their identifiers have in BiGG, VMH, KEGG or MetaCyc, so a group may be only a fragment of its pathway.

1. ATP:D-glucose 6-phosphotransferase, EC 2.7.1.1, 2.7.1.2
   ATP + D-Glucose -> ADP + D-glucose-6-phosphate  (cytosol)

2. myo-Inositol:NAD+ 2-oxidoreductase, EC 1.1.1.18
   NADH + H+ + 2-Inosose -> NAD + L-Inositol  (cytosol)

3. 1D-myo-Inositol 3-phosphate phosphahydrolase, EC 3.1.3.25
   H2O + Inositol 3-phosphate -> Phosphate + H+ + L-Inositol  (cytosol)

4. dTTP:alpha-D-glucose-1-phosphate thymidylyltransferase, EC 2.7.7.24, 2.7.7.33
   Glucose-1-phosphate + TTP <-> PPi + dTDPglucose  (cytosol)

5. dTDPglucose 4,6-hydro-lyase, EC 4.2.1.46
   dTDPglucose -> H2O + dTDP-4-oxo-6-deoxy-D-glucose  (cytosol)

6. dTDP-4-dehydro-6-deoxy-D-glucose 3,5-epimerase, EC 5.1.3.13
   dTDP-4-oxo-6-deoxy-D-glucose <-> dTDP-4-oxo-L-rhamnose  (cytosol)

7. dTDP-6-deoxy-L-mannose:NADP+ 4-oxidoreductase, EC 1.1.1.133
   NADPH + H+ + dTDP-4-oxo-L-rhamnose -> NADP + dTDP-rhamnose  (cytosol)

Subsystem: Streptomycin biosynthesis